L-threonine degradation via propanoate pathway in Escherichia coli 55989

Class: Amino-acid degradation. Proteins placed by automatic annotation (unreviewed entries).

Sub-pathway: propanoate from L-threonine
Step 1 of 4: threonine ammonia-lyase (EC 4.3.1.19); L-serine ammonia-lyase (EC 4.3.1.17). Genes: tdcB (EC55989_3534, B7LH54)
  L-threonine = 2-oxobutanoate + NH4(+) [RHEA:22108]
  L-serine = pyruvate + NH4(+) [RHEA:19169]
Step 4 of 4: propionate kinase (EC 2.7.2.15). Genes: tdcD (EC55989_3532, B7LH47)
  propanoate + ATP = propanoyl phosphate + ADP [RHEA:23148]
